L-arginine biosynthesis in Dellaglioa algida DSM 15638

Class: Amino-acid biosynthesis. Proteins placed by automatic annotation (unreviewed entries).

Sub-pathway: carbamoyl phosphate from bicarbonate
Step 1 of 1: carbamoyl-phosphate synthase (glutamine-hydrolyzing) (EC 6.3.5.5). Genes: carA (FC66_GL000204, A0A0R1HIZ2)
  hydrogencarbonate + L-glutamine + 2 ATP + H2O = carbamoyl phosphate + L-glutamate + 2 ADP + phosphate + 2 H(+) [RHEA:18633]
  L-glutamine + H2O = L-glutamate + NH4(+) [RHEA:15889]
Step 1 of 1: carbamoyl-phosphate synthase (glutamine-hydrolyzing) (EC 6.3.5.5); carbamoyl-phosphate synthase (ammonia) (EC 6.3.4.16). Genes: carB (FC66_GL000205, A0A0R1HJF7)
  hydrogencarbonate + L-glutamine + 2 ATP + H2O = carbamoyl phosphate + L-glutamate + 2 ADP + phosphate + 2 H(+) [RHEA:18633]
  hydrogencarbonate + NH4(+) + 2 ATP = carbamoyl phosphate + 2 ADP + phosphate + 2 H(+) [RHEA:18029]

Not placed at a step:
Other members. Genes: argR (FC66_GL000114, A0A0R1HJH0), argR (FC66_GL000030, A0A0R1HUK6)
